A KEGG organism pathway
Organism: Polaribacter haliotis (Prokaryotes > Bacteria > Bacteroidota > Polaribacter)
The steps and any description are KEGG's general ones. This genome's genes are matched to them by orthology.

## Reaction sequence 1
1) L-Glutamate => L-Glutamyl-tRNA(Glu). tRNA(Glu) + L-Glutamate + ATP <=> L-Glutamyl-tRNA(Glu) + Diphosphate + AMP (R05578, EC 6.1.1.17). Catalysed by glutamyl-tRNA synthetase: H9I45_10665.
2) L-Glutamyl-tRNA(Glu) => (S)-4-Amino-5-oxopentanoate. L-Glutamyl-tRNA(Glu) + NADPH + H+ <=> (S)-4-Amino-5-oxopentanoate + tRNA(Glu) + NADP+ (R04109, EC 1.2.1.70). Catalysed by glutamyl-tRNA reductase: hemA (H9I45_05570).
3) (S)-4-Amino-5-oxopentanoate => 5-Aminolevulinate. 5-Aminolevulinate <=> (S)-4-Amino-5-oxopentanoate (R02272, EC 5.4.3.8). Catalysed by glutamate-1-semialdehyde 2,1-aminomutase: hemL (H9I45_05555).
4) 5-Aminolevulinate => Porphobilinogen. 2 5-Aminolevulinate <=> Porphobilinogen + 2 H2O (R00036, EC 4.2.1.24). Catalysed by porphobilinogen synthase: hemB (H9I45_05560).
5) Porphobilinogen => Hydroxymethylbilane. 4 Porphobilinogen + H2O <=> Hydroxymethylbilane + 4 Ammonia (R00084, EC 2.5.1.61). Catalysed by hydroxymethylbilane synthase: hemC (H9I45_05565).
6) Hydroxymethylbilane => Uroporphyrinogen III. Hydroxymethylbilane <=> Uroporphyrinogen III + H2O (R03165, EC 4.2.1.75). Catalysed by uroporphyrinogen-III synthase: H9I45_11320.
7) Uroporphyrinogen III => Coproporphyrinogen III. Uroporphyrinogen III <=> Coproporphyrinogen III + 4 CO2 (R03197, EC 4.1.1.37). Catalysed by uroporphyrinogen decarboxylase: hemE (H9I45_05550).
8) Coproporphyrinogen III => Protoporphyrinogen IX. Coproporphyrinogen III + Oxygen <=> Protoporphyrinogen IX + 2 CO2 + 2 H2O (R03220, EC 1.3.3.3). Catalysed by coproporphyrinogen III oxidase: hemF (H9I45_05545). Alternatively: Coproporphyrinogen III + 2 S-Adenosyl-L-methionine <=> Protoporphyrinogen IX + 2 CO2 + 2 L-Methionine + 2 5'-Deoxyadenosine (R06895, EC 1.3.98.3). Catalysed by oxygen-independent coproporphyrinogen III oxidase: hemN (H9I45_07680).
9) Protoporphyrinogen IX => Protoporphyrin. Protoporphyrinogen IX + 3 Acceptor <=> Protoporphyrin + 3 Reduced acceptor (R12605, EC 1.3.99.-). Catalysed by protoporphyrinogen IX oxidase: H9I45_05590.
10) Protoporphyrin => Heme. Protoporphyrin + Fe2+ <=> Heme + 2 H+ (R00310, EC 4.98.1.1). Catalysed by protoporphyrin/coproporphyrin ferrochelatase: hemH (H9I45_05585).

## Reaction sequence 2 (genes listed for only part of it)
1) L-Glutamyl-tRNA(Glu) => (S)-4-Amino-5-oxopentanoate. Reaction R04109 (hemA), as in step 2 of reaction sequence 1.
2) (S)-4-Amino-5-oxopentanoate => 5-Aminolevulinate. Reaction R02272 (hemL), as in step 3 of reaction sequence 1.
3) 5-Aminolevulinate => Porphobilinogen. Reaction R00036 (hemB), as in step 4 of reaction sequence 1.
4) Porphobilinogen => Hydroxymethylbilane. Reaction R00084 (hemC), as in step 5 of reaction sequence 1.
5) Hydroxymethylbilane => Uroporphyrinogen III. Reaction R03165 (H9I45_11320), as in step 6 of reaction sequence 1.
6) Uroporphyrinogen III => Precorrin 2. 2 S-Adenosyl-L-methionine + Uroporphyrinogen III <=> 2 S-Adenosyl-L-homocysteine + Precorrin 2 (R03194, EC 2.1.1.107). Catalysed by uroporphyrin-III C-methyltransferase: cobA (H9I45_07965).
7) Precorrin 2 => Sirohydrochlorin. Precorrin 2 + NAD+ <=> Sirohydrochlorin + NADH + H+ (R03947, EC 1.3.1.76). Catalysed by precorrin-2 dehydrogenase: H9I45_07960.
8) Sirohydrochlorin => Siroheme. Reaction R02864. No gene is listed for this step.

## Further reactions
- Cob(II)yrinate a,c diamide => Adenosyl cobyrinate a,c diamide. 2 ATP + 2 Cob(II)yrinate a,c diamide + [Reduced NADPH---hemoprotein reductase] <=> 2 Triphosphate + 2 Adenosyl cobyrinate a,c diamide + [Oxidized NADPH---hemoprotein reductase] (R12184, EC 2.5.1.17). Catalysed by cob(I)alamin adenosyltransferase: H9I45_01150.
- Coproporphyrin III => Fe-coproporphyrin III. Fe-coproporphyrin III + 2 H+ <=> Coproporphyrin III + Fe2+ (R11329, EC 4.99.1.9). Catalysed by protoporphyrin/coproporphyrin ferrochelatase: hemH.
- Cob(I)yrinate a,c diamide => Adenosyl cobyrinate a,c diamide. Cob(I)yrinate a,c diamide + ATP <=> Adenosyl cobyrinate a,c diamide + Triphosphate (R05220, EC 2.5.1.17). Catalysed by cob(I)alamin adenosyltransferase: H9I45_01150.
- Uroporphyrinogen I => Coproporphyrinogen I. Uroporphyrinogen I <=> Coproporphyrinogen I + 4 CO2 (R04972, EC 4.1.1.37). Catalysed by uroporphyrinogen decarboxylase: hemE.
- Protoporphyrin => Magnesium protoporphyrin. ATP + Protoporphyrin + Magnesium cation + H2O <=> ADP + Orthophosphate + Magnesium protoporphyrin + 2 H+ (R03877, EC 6.6.1.1). Catalysed by magnesium chelatase subunit I: H9I45_07050.
- Heme => Heme O. Heme + H2O + trans,trans-Farnesyl diphosphate <=> Heme O + Diphosphate (R07411, EC 2.5.1.141). Catalysed by heme o synthase: cyoE (H9I45_11425).
- Heme O => Heme A. Heme O + H2O + 2 Acceptor <=> Heme A + 2 Reduced acceptor (R07412, EC 1.17.99.9). Catalysed by heme a synthase: H9I45_11575.
- Cob(I)alamin => Cobamide coenzyme. ATP + Cob(I)alamin <=> Triphosphate + Cobamide coenzyme (R01492, EC 2.5.1.17). Catalysed by cob(I)alamin adenosyltransferase: H9I45_01150.
- Cobinamide => Adenosyl cobinamide. ATP + Cobinamide <=> Triphosphate + Adenosyl cobinamide (R07268, EC 2.5.1.17). Catalysed by cob(I)alamin adenosyltransferase: H9I45_01150.

This pathway is Porphyrin metabolism - Polaribacter haliotis.
KEGG pathway phal00860
Class: Metabolism > Metabolism of cofactors and vitamins

Porphyrins are a group of chemical compounds with the backbone ring structure consisting of four linked pyrrole units. Metal complexes of porphyrins, as well as those of corrinoids with the one-carbon shorter ring structure, play important biological roles. They include iron-containing heme, magnesium-containing chlorophyll, nickel-containing coenzyme F430 and cobalt-containing cobamide (such as vitamin B12 coenzyme) as shown in this map.

## Modules complete in this genome
- Heme biosynthesis, plants and bacteria, glutamate => heme (M00121)
